L-phenylalanine biosynthesis in Vibrio xiamenensis

Class: Amino-acid biosynthesis. Proteins placed by automatic annotation (unreviewed entries).

Sub-pathway: phenylpyruvate from prephenate
Step 1 of 1: prephenate dehydratase (EC 4.2.1.51); chorismate mutase (EC 5.4.99.5). Genes: SAMN04488136_112111 (A0A1G8B387)
  prephenate + H(+) = 3-phenylpyruvate + CO2 + H2O [RHEA:21648]
  chorismate = prephenate [RHEA:13897]
